One subsystem of EMBL GEMs Listeria booriae FSL A5 0281, a genome-scale metabolic model of Listeria booriae FSL A5 0281: 4 reactions and 4 genes.
The model file names no subsystems; reactions are grouped by the subsystem or pathway that their identifiers have in BiGG, VMH, KEGG or MetaCyc, so a group may be only a fragment of its pathway.

1. Adenylate kinase (Inorganic triphosphate), EC 2.7.4.3
   AMP + Inorganic triphosphate <-> ADP + Diphosphate  (cytosol)
   Genes: EP57_RS15150

2. CMP deaminase, EC 3.5.4.12
   CMP + H+ + H2O -> Ammonium + UMP  (cytosol)
   Genes: EP57_RS06175

3. CTP synthase  NH3, EC 6.3.4.2
   ATP + Ammonium + UTP -> ADP + CTP + 2 H+ + Phosphate  (cytosol)
   Genes: EP57_RS12710

4. 5-Methylcytosine aminohydrolase, EC 3.5.4.1
   H+ + H2O + 5-Methylcytosine <-> Ammonium + Thymine  (cytosol)
   Genes: tadA

Subsystem: Nucleotide Metabolism